Reactions with no subsystem in Aspergillus ustus (part 1 of 3)
Subsystem of Model Exported from COBRA Toolbox (Chao-NNU/Pan-genome-sacle-metabolic-model-of-Aspergillus), a genome-scale metabolic model of Aspergillus ustus. It holds 552 reactions and 66 genes.

reaction | equation | compartment | EC | gene rule | PMID
hydrogen-peroxide:hydrogen-peroxide oxidoreductase (1.11.1.6|1.11.1.21) | 2 hydrogen peroxide => 2 H2O + dioxygen | cytosol | 1.11.1.6, 1.11.1.21 | KIA75657.1 | -
beta-carotene:oxygen 15.15'-oxidoreductase (bond-cleaving) (1.13.11.63) | beta-Carotene + dioxygen => 2 All-trans-Retinal | cytosol | 1.13.11.63 | - | -
retinal:NAD+ oxidoreductase (1.2.1.36) | H2O + NAD(1-) + All-trans-Retinal => 2 H+ + NADH(2-) + retinoate | cytosol | 1.2.1.36 | - | -
primary alcohol:NAD+ oxidoreductase (1.1.1.1) | 2-Methylbutanal + H+ + NADH(2-) <=> 2-methylbutan-1-ol + NAD(1-) | cytosol | 1.1.1.1 | KIA75476.1 | -
primary alcohol:NAD+ oxidoreductase (1.1.1.1) | 2-methylpropanal + H+ + NADH(2-) <=> isobutanol + NAD(1-) | cytosol | 1.1.1.1 | KIA75476.1 | -
choline dehydrogenase (1.1.1.1) | choline + NAD(1-) <=> betaine aldehyde + H+ + NADH(2-) | cytosol | 1.1.1.1 | KIA75476.1 | -
choline dehydrogenase (1.1.1.1) | betaine aldehyde + H+ + NADPH(4-) => choline + NADP(3-) | cytosol | 1.1.1.1 | KIA75476.1 | -
ATP:choline phosphotransferase (2.7.1.32)_0_0_0_1_1_0_0_0_1_1_0_0_0_1_1_0_0_0_1_1_0_0_0_1_1 | ATP(4-) + choline => ADP(3-) + choline phosphate(1-) + H+ | cytosol | 2.7.1.32 | - | -
ATP:3-phospho-D-glycerate 1-phosphotransferase (2.7.2.3) | 3-phosphonato-D-glyceroyl phosphate(4-) + ADP(3-) <=> 3-phosphonato-D-glycerate(3-) + ATP(4-) | cytosol | 2.7.2.3 | KIA75713.1 | -
D-phosphoglycerate 2.3-phosphomutase (5.4.2.11|5.4.2.12) | 3-phosphonato-D-glycerate(3-) <=> 2-phosphonato-D-glycerate(3-) | cytosol | 5.4.2.11, 5.4.2.12 | - | -
2-phospho-D-glycerate hydro-lyase (phosphoenolpyruvate-forming) (4.2.1.11) | 2-phosphonato-D-glycerate(3-) <=> H2O + phosphonatoenolpyruvate | cytosol | 4.2.1.11 | - | -
Phosphoenolpyruvate:3-phosphoshikimate 5-O-(1-carboxyvinyl)-transferase (2.5.1.19) | phosphonatoenolpyruvate + shikimate 5-phosphate(3-) => 5-O-(1-carboxylatovinyl)-3-phosphonatoshikimate + phosphate | cytosol | 2.5.1.19 | - | -
5-O-(1-Carboxyvinyl)-3-phosphoshikimate phosphate-lyase (chorismate-forming) (4.2.3.5) | 5-O-(1-carboxylatovinyl)-3-phosphonatoshikimate => chorismate(2-) + phosphate | cytosol | 4.2.3.5 | - | -
chorismate:L-glutamine aminotransferase (2.6.1.85) | chorismate(2-) + L-glutamine zwitterion => 4-amino-4-deoxychorismate(1-) + L-glutamate | cytosol | 2.6.1.85 | - | -
4-amino-4-deoxychorismate pyruvate-lyase (4.1.3.38) | 4-amino-4-deoxychorismate(1-) => 4-aminobenzoate + H+ + pyruvate | cytosol | 4.1.3.38 | - | -
6-(hydroxymethyl)-7.8-dihydropterin:4-aminobenzoate 2-amino-4-hydroxydihydropteridine-6-methenyltransferase (2.5.1.15) | 2-amino-6-(hydroxymethyl)-7,8-dihydropteridin-4-one + 4-aminobenzoate => 7,8-dihydropteroate + H2O | cytosol | 2.5.1.15 | - | -
7.8-dihydropteroate:L-glutamate ligase (ADP-forming) (6.3.2.12|6.3.2.17) | ATP(4-) + 7,8-dihydropteroate + L-glutamate => ADP(3-) + dihydrofolate(2-) + H+ + phosphate | cytosol | 6.3.2.12, 6.3.2.17 | - | -
ATP:dUMP phosphotransferase (2.7.4.4|2.7.4.9) | ATP(4-) + dUMP(2-) <=> ADP(3-) + dUDP(3-) | cytosol | 2.7.4.4, 2.7.4.9 | - | -
ATP:dTDP phosphotransferase (2.7.4.6) | ATP(4-) + dTDP(3-) <=> ADP(3-) + dTTP(4-) | cytosol | 2.7.4.6 | - | -
ATP:dTMP phosphotransferase (2.7.4.9|2.7.4.12) | ATP(4-) + dTMP(2-) <=> ADP(3-) + dTDP(3-) | cytosol | 2.7.4.9, 2.7.4.12 | - | -
Succinate:CoA ligase (ADP-forming) (6.2.1.5) | ADP(3-) + phosphate + succinyl-CoA <=> ATP(4-) + coenzyme A(4-) + succinate(2-) | cytosol | 6.2.1.5 | - | -
2'-Deoxyadenosine 5'-triphosphate:oxydized-thioredoxin 2'-oxidoreductase (1.17.4.2) | ATP(4-) + reduced thioredoxin => dATP(4-) + H2O + oxidized thioredoxin | cytosol | 1.17.4.2 | - | -
artificial | 0.954 dATP(4-) + 0.636 dCTP(4-) + 0.636 dGTP(4-) + 0.954 dTTP(4-) + H2O + 3.179 H+ => DNA 1 g + 3.179 diphosphate(3-) | cytosol | - | - | -
BIOMASS - artificial | 0.253 (1->3)-beta-D-glucan 1 g [cytosol] + 0.048 ash 1 g [cytosol] + 60 ATP(4-) [cytosol] + 0.0001 biotinate [cytosol] + 0.01 chitin 1 g [cytosol] + 0.0001 coenzyme A(4-) [cytosol] + 0.005 DNA 1 g [cytosol] + 0.0001 ferricytochrome c [cytosol] + 0.0001 ferrocytochrome c [cytosol] + 0.1 glycogen 1 g [cytosol] + 60 H2O [cytosol] + 0.07 mannan 1 g [cytosol] + 0.04 phospholipid 1 g [cytosol] + 0.4 protein [cytosol] + 0.0001 ubiquinone-6 [mitochondrion] + 0.0001 retinoate [cytosol] + 0.0001 riboflavin(1-) [cytosol] + 0.058 RNA 1 g [cytosol] + 0.001 sterol [endoplasmic reticulum] + 0.0001 (6S)-5,6,7,8-tetrahydrofolate [cytosol] + 0.0001 thiamine(+) triphosphate(4-) [cytosol] + 0.015 Trehalose 1 g [cytosol] => 60 ADP(3-) [cytosol] + biomass 1 gDCW [cytosol] + 60 H+ [cytosol] + 60 phosphate [cytosol] | several | - | - | -
ATP:adenosine 5'-phosphotransferase (2.7.1.20|2.7.1.74) | adenosine + ATP(4-) <=> ADP(3-) + AMP(2-) + H+ | cytosol | 2.7.1.20, 2.7.1.74 | - | -
ATP:GDP phosphotransferase (2.7.4.6) | ATP(4-) + GDP(3-) <=> ADP(3-) + GTP(4-) | cytosol | 2.7.4.6 | - | -
ATP:UDP phosphotransferase (2.7.4.6)_0_0_0_1_1_0_0_0 | ATP(4-) + UDP(3-) <=> ADP(3-) + UTP(4-) | cytosol | 2.7.4.6 | - | -
(2.7.4.3) 1 1 1 1 1 1 1 1 1 1 1 1 1 0 0 1 1 1 0 0 | UMP(2-) + UTP(4-) => 2 UDP(3-) | cytosol | 2.7.4.3 | - | -
2'-Deoxyuridine 5'-diphosphate:oxidized-thioredoxin 2'-oxidoreductase (1.17.4.1) | reduced thioredoxin + UDP(3-) => dUDP(3-) + H2O + oxidized thioredoxin | cytosol | 1.17.4.1 | - | -
NADPH:oxidized-thioredoxin oxidoreductase (1.8.1.9) | H+ + NADPH(4-) + oxidized thioredoxin => NADP(3-) + reduced thioredoxin | cytosol | 1.8.1.9 | KIA75394.1 | -
ethylene glycol dehydrogenase (1.1.1.2) | glycolaldehyde + H+ + NADPH(4-) <=> ethylene glycol + NADP(3-) | cytosol | 1.1.1.2 | KIA75777.1 | -
ergosta-5,7,24(28)-trien-3beta-ol,NADPH:oxygen oxidoreductase (22,23-dehydrogenating) (1.14.19.41) | 5,7,24(28)-ergostatrienol + H+ + NADPH(4-) + dioxygen <=> ergosta-5,7,22,24(28)-tetraen-3beta-ol + 2 H2O + NADP(3-) | cytosol | 1.14.19.41 | KIA75906.1 | -
D-glyceraldehyde-3-phosphate:NADP+ oxidoreductase (phosphorylating) (1.2.1.13|1.2.1.59) | D-glyceraldehyde 3-phosphate(2-) + NADP(3-) + phosphate => 3-phosphonato-D-glyceroyl phosphate(4-) + H+ + NADPH(4-) | cytosol | 1.2.1.13 | - | -
primary alcohol:NAD+ oxidoreductase (1.1.1.1) | 2-Methylbutanal + H+ + NADPH(4-) => 2-methylbutan-1-ol + NADP(3-) | cytosol | 1.1.1.1 | KIA75476.1 | -
2.5-dioxopentanoate:NADP+ 5-oxidoreductase (1.2.1.3|1.2.1.26) | 2,5-dioxopentanoate + H2O + NADP(3-) => 2-oxoglutarate + 2 H+ + NADPH(4-) | cytosol | 1.2.1.3, 1.2.1.26 | KIA75878.1 | -
acetyl-CoA:2-oxoglutarate C-acetyltransferase (thioester-hydrolysing. carboxymethyl forming) (2.3.3.14) | acetyl-CoA(4-) + 2-oxoglutarate + H2O => coenzyme A(4-) + H+ + (2R)-homocitrate(3-) | cytosol | 2.3.3.14 | - | -
[acyl-carrier-protein] S-acetyltransferase (2.3.1.38) | holo-[acp] + acetyl-CoA(4-) <=> acetyl-[acp] + coenzyme A(4-) + H+ | cytosol | 2.3.1.38, 2.3.1.85, 2.3.1.86, 2.3.1.- | KIA75623.1 | -
fatty-acyl-CoA synthase (2.3.1.41|2.3.1.85|2.3.1.86|2.3.1.179|2.3.1.-) | acetyl-[acp] + H+ + malonyl-[acp] => holo-[acp] + acetoacetyl-[acp] + CO2 | cytosol | 2.3.1.41, 2.3.1.85, 2.3.1.86, 2.3.1.179, 2.3.1.- | KIA75623.1 | -
[acyl-carrier-protein] S-acyltransferase (3.1.38|2.3.1.85|2.3.1.86|2.3.1.-) | butyryl-[acp] + coenzyme A(4-) <=> holo-[acp] + butyryl-CoA(4-) | cytosol | 2.3.1.38, 2.3.1.85, 2.3.1.86, 2.3.1.- | KIA75623.1 | -
[acyl-carrier-protein] S-acyltransferase (2.3.1.38|2.3.1.39) | coenzyme A(4-) + palmitoyl-[acp] <=> holo-[acp] + palmitoyl-CoA(4-) | cytosol | 2.3.1.38, 2.3.1.85, 2.3.1.86, 2.3.1.- | KIA75623.1 | -
[acyl-carrier-protein] S-acyltransferase (2.3.1.38|2.3.1.39) | coenzyme A(4-) + hexanoyl-[acp] <=> holo-[acp] + hexanoyl-CoA(4-) | cytosol | 2.3.1.38, 2.3.1.85, 2.3.1.86, 2.3.1.- | KIA75623.1 | -
[acyl-carrier-protein] S-acyltransferase (2.3.1.38|2.3.1.39) | coenzyme A(4-) + stearoyl-[acp] <=> holo-[acp] + stearoyl-CoA(4-) | cytosol | 2.3.1.38, 2.3.1.85, 2.3.1.86, 2.3.1.- | KIA75623.1 | -
[acyl-carrier-protein] S-acyltransferase (2.3.1.38|2.3.1.39) | coenzyme A(4-) + tetradecanoyl-[acp] <=> holo-[acp] + myristoyl-CoA(4-) | cytosol | 2.3.1.38, 2.3.1.85, 2.3.1.86, 2.3.1.- | KIA75623.1 | -
Malonyl-CoA:[acyl-carrier-protein] S-malonyltransferase (2.3.1.39|2.3.1.85|2.3.1.86|2.3.1.-) | holo-[acp] + malonyl-CoA(5-) <=> coenzyme A(4-) + malonyl-[acp] | cytosol | 2.3.1.39, 2.3.1.85, 2.3.1.86, 2.3.1.- | KIA75609.1 or KIA75343.1 | -
acetyl-CoA:D-glucosamine-6-phosphate N-acetyltransferase (2.3.1.4) | acetyl-CoA(4-) + alpha-D-glucosamine 6-phosphate <=> N-acetyl-D-glucosamine 6-phosphate + coenzyme A(4-) + H+ | cytosol | 2.3.1.4 | - | -
N-Acetyl-D-glucosamine 1-phosphate 1.6-phosphomutase (5.4.2.3) | N-acetyl-D-glucosamine 6-phosphate <=> N-acetyl-alpha-D-glucosamine 1-phosphate(2-) | cytosol | 5.4.2.3 | - | -
UTP:N-acetyl-D-glucosamine-1-phosphate uridylyltransferase (2.7.7.23) | N-acetyl-alpha-D-glucosamine 1-phosphate(2-) + H+ + UTP(4-) => diphosphate(3-) + UDP-N-acetyl-alpha-D-glucosamine(2-) | cytosol | 2.7.7.23 | - | -
Orotidine-5'-phosphate:diphosphate phospho-D-ribosyl-transferase (2.4.2.10) | orotate + 5-O-phosphonato-alpha-D-ribofuranosyl diphosphate(5-) <=> orotidine 5'-phosphate(3-) + diphosphate(3-) | cytosol | 2.4.2.10 | - | -
orotidine-5'-phosphate carboxy-lyase (UMP-forming) (4.1.1.23) | H+ + orotidine 5'-phosphate(3-) => CO2 + UMP(2-) | cytosol | 4.1.1.23 | - | -
UMP/CMP kinase (2.7.4.14|2.7.4.4)_0_0_0_1_1_0_0_0_1_1_1_1_1_1_1_1_1_1_1_1_0_0_0_1_1 | ATP(4-) + UMP(2-) => ADP(3-) + UDP(3-) | cytosol | 2.7.4.14, 2.7.4.4 | - | -
(2.7.1.40) 1 1 1 1 1 1 1 1 1 1 1 1 1 0 0 1 1 1 0 0 1 1 1 0 0 | H+ + phosphonatoenolpyruvate + UDP(3-) => pyruvate + UTP(4-) | cytosol | 2.7.1.40 | - | -
pyruvate:pyruvate acetaldehydetransferase (decarboxylating) (2.2.1.6)_1_1_1_1_1_1_1_1_1_1_1_1_1_1_1_0_0_0_0_0_0_0_0_0_0 | 2 H+ + 2 pyruvate => (S)-2-acetolactate + CO2 | cytosol | 2.2.1.6 | - | -
(2R)-2.3-dihydroxy-3-methylbutanoate:NAD+ oxidoreductase (isomerizing) (1.1.1.382)_1_1_1_1_1_1_1_1_1_1_1_1_1_1_1_0_0_0_0_0_0_0_0_0_0 | (R)-2,3-dihydroxy-3-methylbutanoate + NAD(1-) <=> (S)-2-acetolactate + NADH(2-) | cytosol | - | - | -
ethanol:NAD+ oxidoreductase (1.1.1.1|1.1.1.71) | acetaldehyde + H+ + NADH(2-) <=> ethanol + NAD(1-) | cytosol | 1.1.1.1, 1.1.1.71 | KIA75476.1 | -
IMP:NAD+ oxidoreductase (1.1.1.205) | H2O + IMP(2-) + NAD(1-) => H+ + NADH(2-) + 5'-xanthylate(2-) | cytosol | 1.1.1.205 | - | -
shikimate:NAD+ 3-oxidoreductase (1.1.1.282) | 3-dehydroshikimate + 2 H+ + NADH(2-) => NAD(1-) + shikimate | cytosol | 1.1.1.282 | - | -
L-histidinol:NAD+ oxidoreductase (1.1.1.23) | H2O + L-histidinol(1+) + 2 NAD(1-) => 3 H+ + L-histidine zwitterion + 2 NADH(2-) | cytosol | 1.1.1.23 | - | -
L-Histidine:tRNA(His) ligase (AMP-forming) (6.1.1.21) | ATP(4-) + L-histidine zwitterion + TRNA(His) => AMP(2-) + His-tRNA(His) + diphosphate(3-) | cytosol | 6.1.1.21 | - | -
ATP:AMP phosphotransferase (2.7.4.3)_1_1_1_1_1_1_1_1_1_1_1_1_1_1_1_1_1_1_1_1_0_0_0_0_0 | AMP(2-) + ATP(4-) => 2 ADP(3-) | cytosol | 2.7.4.3 | - | -
N6-(1.2-dicarboxyethyl)AMP AMP-lyase (fumarate-forming) (4.3.2.2) | N(6)-(1,2-dicarboxylatoethyl)-AMP(4-) <=> AMP(2-) + fumarate(2-) | cytosol | 4.3.2.2 | - | -
Uridine triphosphate:AMP phosphotransferase  (2.7.4.10) | AMP(2-) + UTP(4-) => ADP(3-) + UDP(3-) | cytosol | 2.7.4.10 | - | -
nucleoside-phosphate kinase (2.7.4.4)_0_0_0_0_0_0_0_0_0_0_0_0_0_0_0_0_0_0_0_0 | AMP(2-) + dTTP(4-) => ADP(3-) + dTDP(3-) | cytosol | 2.7.4.4 | - | -
(S)-dihydroorotate:quinone oxidoreductase (1.3.98.1) | (S)-dihydroorotate + fumarate(2-) => orotate + succinate(2-) | cytosol | 1.3.98.1 | - | -
2-(Nomega-L-arginino)succinate arginine-lyase (fumarate-forming) (4.3.2.1) | (N(omega)-L-arginino)succinate(1-) <=> L-argininium + fumarate(2-) | cytosol | 4.3.2.1 | - | -
L-Arginine:tRNA(Arg) ligase (AMP-forming) (6.1.1.19) | L-argininium + ATP(4-) + TRNA(Arg) => AMP(2-) + Arg-tRNA(Arg) + diphosphate(3-) | cytosol | 6.1.1.19 | - | -
artificial | 1.1252 Ala-tRNA(Ala) + 0.3941 Arg-tRNA(Arg) + 0.2494 Asn-tRNA(Asn) + 0.7296 Asp-tRNA(Asp) + 0.0162 Cys-tRNA(Cys) + 0.2585 Gln-tRNA(Gln) + 0.7402 Glu-tRNA(Glu) + 0.7122 Gly-tRNA(Gly) + 18.0785 GTP(4-) + 19.0785 H2O + 0.1626 His-tRNA(His) + 0.4726 Ile-tRNA(Ile) + 0.7269 Leu-tRNA(Leu) + 0.7019 Lys-tRNA(Lys) + 0.1243 Met-tRNA(Met) + 0.3284 Phe-tRNA(Phe) + 0.4039 Pro-tRNA(Pro) + 0.4547 Ser-tRNA(Ser) + 0.4694 Thr-tRNA(Thr) + 0.0697 Trp-tRNA(Trp) + 0.2502 Tyr-tRNA(Tyr) + 0.649 Val-tRNA(Val) => 18.0785 GDP(3-) + 26.7439 H+ + 18.0785 phosphate + protein + 1.1252 TRNA(Ala) + 0.3941 TRNA(Arg) + 0.2494 TRNA(Asn) + 0.7296 TRNA(Asp) + 0.0162 TRNA(Cys) + 0.2585 TRNA(Gln) + 0.7402 tRNA(Glu) + 0.7122 TRNA(Gly) + 0.1626 TRNA(His) + 0.4726 TRNA(Ile) + 0.7269 TRNA(Leu) + 0.7019 TRNA(Lys) + 0.1243 TRNA(Met) + 0.3284 TRNA(Phe) + 0.4039 TRNA(Pro) + 0.4547 TRNA(Ser) + 0.4694 TRNA(Thr) + 0.0697 TRNA(Trp) + 0.2502 TRNA(Tyr) + 0.649 TRNA(Val) | cytosol | - | - | -
GTP:pyruvate 2-O-phosphotransferase (2.7.1.40) | GDP(3-) + H+ + phosphonatoenolpyruvate => GTP(4-) + pyruvate | cytosol | 2.7.1.40 | - | -
GTP:formate 2'-oxidoreductase (1.1.98.6) | formate + GTP(4-) + H+ => CO2 + dGTP(4-) + H2O | cytosol | 1.1.98.6 | - | -
nucleoside kinase (2.7.1.73)_1_1_1_1_1_1_1_1_1_1_0_0_0_0_0_0_0_0_0_0_0_0_0_0_0 | adenosine + GTP(4-) => AMP(2-) + GDP(3-) + H+ | cytosol | 2.7.1.73 | - | -
GTP:D-mannose-1-phosphate guanylyltransferase (2.7.7.13) | GTP(4-) + H+ + alpha-D-mannose 1-phosphate(2-) => GDP-alpha-D-mannose(2-) + diphosphate(3-) | cytosol | 2.7.7.13 | - | -
GDPmannose:dolichyl-phosphate O-D-mannosyltransferase (2.4.1.83) | dolichyl phosphate + GDP-alpha-D-mannose(2-) => dolichyl D-mannosyl phosphate + GDP(3-) + 2 H+ | cytosol | 2.4.1.83 | - | -
mannosyl transferase (2.4.1.-) | dolichyl D-mannosyl phosphate + H+ => dolichyl phosphate + (1->4)-beta-D-mannan | cytosol | 2.4.1.- | - | -
artificial | 6.1736 (1->4)-beta-D-mannan => mannan 1 g | cytosol | - | - | -
Mannosyl phosphorylinositol ceramide synthase (2.4.1.-)_0_0_0_1_1_0_0_0_1_1_0_0_0_1_1_0_0_0_1_1_0_0_0_1_1 | GDP-alpha-D-mannose(2-) + inositol phosphorylceramide, ceramide-1 (24C) => GDP(3-) + H+ + mannose-inositol phosphorylceramide, ceramide-1 (24C) | cytosol | 2.4.1.- | - | -
phospholipase C-type activity (3.1.4.3)_0_0_0_1_1_0_0_0_1_1_0_0_0_1_1_0_0_0_1_1_0_0_0_1_1 | H2O + mannose-inositol phosphorylceramide, ceramide-1 (24C) => ceramide A (C24) + D-mannose inositol phosphate 1 | cytosol | 3.1.4.- | - | -
inositol phosphorylceramide synthase (2.7.1.-)_0_0_0_1_1_0_0_0_1_1_0_0_0_1_1_0_0_0_1_1_0_0_0_1_1 | ceramide A (C24) + 1-phosphatidyl-1D-myo-inositol(1-) => 1,2-diacyl-sn-glycerol + inositol phosphorylceramide, ceramide-1 (24C) | cytosol | 2.7.1.- | - | -
(2.7.8.2) 0 0 0 1 1 0 0 0 1 1 0 0 0 1 1 0 0 0 1 1 0 0 0 1 1 | 1,2-diacyl-sn-glycerol + CDP-choline(1-) => CMP(2-) + 1,2-diacyl-sn-glycero-3-phosphocholine | cytosol | 2.7.8.2 | - | -
S-adenosyl-L-methionine:phosphatidyl-N-dimethylethanolamine N-methyltransferase (2.1.1.16|2.1.1.71) | S-adenosyl-L-methionine zwitterion + phosphatidyl-N,N-dimethylethanolamine <=> S-adenosyl-L-homocysteine zwitterion + H+ + 1,2-diacyl-sn-glycero-3-phosphocholine | cytosol | 2.1.1.16, 2.1.1.71 | - | -
S-adenosyl-L-methionine:phosphatidyl-N-methylethanolamine N-methyltransferase (2.1.1.16|2.1.1.71) | S-adenosyl-L-methionine zwitterion + phosphatidyl-N-methylethanolamine <=> S-adenosyl-L-homocysteine zwitterion + 2 H+ + phosphatidyl-N,N-dimethylethanolamine | cytosol | 2.1.1.16, 2.1.1.71 | - | -
S-adenosyl-L-methionine:phosphatidylethanolamine N-methyltransferase (2.1.1.17) | S-adenosyl-L-methionine zwitterion + phosphatidylethanolamine zwitterion <=> S-adenosyl-L-homocysteine zwitterion + 2 H+ + phosphatidyl-N-methylethanolamine | cytosol | 2.1.1.17 | - | -
S-Adenosyl-L-homocysteine hydrolase (3.3.1.1) | S-adenosyl-L-homocysteine zwitterion + H2O + H+ <=> adenosine + L-homocysteine zwitterion | cytosol | 3.3.1.1 | - | -
5-Methyltetrahydrofolate:L-homocysteine S-methyltransferase (2.1.1.13) | L-methionine zwitterion + (6S)-5,6,7,8-tetrahydrofolate <=> 5-methyltetrahydrofolate(2-) + L-homocysteine zwitterion | cytosol | 2.1.1.13 | - | -
5-methyltetrahydrofolate:NAD+ oxidoreductase (1.5.1.20)_1_1_1_1_1_1_1_1_1_1_1_1_1_1_1_0_0_0_0_0 | 5-methyltetrahydrofolate(2-) + NAD(1-) <=> H+ + (6R)-5,10-methylenetetrahydrofolate(2-) + NADH(2-) | cytosol | 1.5.1.20 | - | -
glycine cleavage system (1.4.4.2|1.8.1.4|2.1.2.10) | glycine zwitterion + NAD(1-) + (6S)-5,6,7,8-tetrahydrofolate <=> CO2 + (6R)-5,10-methylenetetrahydrofolate(2-) + NADH(2-) + ammonium | cytosol | 1.4.4.2, 1.8.1.4, 2.1.2.10 | - | -
5.10-Methylenetetrahydrofolate:dUMP C-methyltransferase (2.1.1.45) | dUMP(2-) + (6R)-5,10-methylenetetrahydrofolate(2-) => dihydrofolate(2-) + dTMP(2-) | cytosol | 2.1.1.45 | - | -
5.6.7.8-tetrahydrofolate:NAD+ oxidoreductase (1.5.1.3)_1_1_1_1_1_1_1_1_1_1_1_1_1_1_1_0_0_0_0_0 | NAD(1-) + (6S)-5,6,7,8-tetrahydrofolate <=> dihydrofolate(2-) + H+ + NADH(2-) | cytosol | 1.5.1.3 | - | -
5.6.7.8-tetrahydrofolate:NADP+ oxidoreductase (1.5.1.3)_0_0_0_0_0_0_0_0_0_0_0_0_0_0_0_1_1_1_1_1_0_0_0_0_0 | dihydrofolate(2-) + H+ + NADPH(4-) => NADP(3-) + (6S)-5,6,7,8-tetrahydrofolate | cytosol | 1.5.1.3 | - | -
Prephenate:NADP+ oxidoreductase(decarboxylating) (1.3.1.13) | NADP(3-) + (1s,4s)-prephenate(2-) => 3-(4-hydroxyphenyl)pyruvate + CO2 + NADPH(4-) | cytosol | 1.3.1.13 | - | -
L-tyrosine:2-oxoglutarate aminotransferase (2.6.1.1|2.6.1.5|2.6.1.9|2.6.1.57) | 3-(4-hydroxyphenyl)pyruvate + L-glutamate <=> 2-oxoglutarate + L-tyrosine zwitterion | cytosol | 2.6.1.1, 2.6.1.5, 2.6.1.9, 2.6.1.57 | KIA75362.1 | -
L-Aspartate:2-oxoglutarate aminotransferase (2.6.1.1) | L-glutamate + oxaloacetate(2-) <=> 2-oxoglutarate + L-aspartate | cytosol | 2.6.1.1 | KIA75362.1 | -
L-Phenylalanine:2-oxoglutarate aminotransferase (2.6.1.1|2.6.1.5|2.6.1.9|2.6.1.57) | L-glutamate + keto-phenylpyruvate <=> 2-oxoglutarate + L-phenylalanine zwitterion | cytosol | 2.6.1.1, 2.6.1.5, 2.6.1.9, 2.6.1.57 | KIA75362.1 | -
L-Ornithine:2-oxo-acid aminotransferase (2.6.1.13) | 2-oxoglutarate + L-ornithinium(1+) => L-glutamic 5-semialdehyde zwitterion + L-glutamate | cytosol | 2.6.1.13 | - | -
spontaneous reaction | L-glutamic 5-semialdehyde zwitterion <=> (S)-1-pyrroline-5-carboxylate + H2O + H+ | cytosol | - | - | -
L-Proline:NADP+ 5-oxidoreductase (1.5.1.2) | (S)-1-pyrroline-5-carboxylate + 2 H+ + NADPH(4-) => NADP(3-) + L-proline zwitterion | cytosol | 1.5.1.2 | KIA75659.1 | -
L-proline:tRNA(Pro) ligase (AMP-forming) (6.1.1.15) | ATP(4-) + L-proline zwitterion + TRNA(Pro) => AMP(2-) + diphosphate(3-) + Pro-tRNA(Pro) | cytosol | 6.1.1.15 | - | -
ATP:sulfate adenylyltransferase (2.7.7.4) | ATP(4-) + H+ + sulfate <=> 5'-adenylyl sulfate(2-) + diphosphate(3-) | cytosol | 2.7.7.4 | - | -
ATP:adenylylsulfate 3'-phosphotransferase (2.7.1.25) | 5'-adenylyl sulfate(2-) + ATP(4-) => ADP(3-) + H+ + 3'-phosphonato-5'-adenylyl sulfate(4-) | cytosol | 2.7.1.25 | - | -
adenosine 3'.5'-bisphosphate.sulfite:oxidized-thioredoxin oxidoreductase (3'-phosphoadenosine-5'-phosphosulfate -forming) (1.8.4.8) | 3'-phosphonato-5'-adenylyl sulfate(4-) + reduced thioredoxin => 2 H+ + adenosine 3',5'-bismonophosphate(4-) + sulfite + oxidized thioredoxin | cytosol | 1.8.4.8 | - | -
adenosine-3'.5'-bisphosphate 3'-phosphohydrolase (3.1.3.7) | H2O + adenosine 3',5'-bismonophosphate(4-) => AMP(2-) + phosphate | cytosol | 3.1.3.7 | - | -
hydrogen-sulfide:NADP+ oxidoreductase (1.8.1.2) | 5 H+ + 3 NADPH(4-) + sulfite => 3 H2O + hydrogen sulfide + 3 NADP(3-) | cytosol | 1.8.1.2 | - | -
O4-succinyl-L-homoserine:hydrogen sulfide S-(3-amino-3-carboxypropyl)transferase (2.5.1.48)_1_1_1_1_1_1_1_1_1_1_0_0_0_0_0_0_0_0_0_0_0_0_0_0_0 | hydrogen sulfide + O-succinyl-L-homoserinate(1-) => H+ + L-homocysteine zwitterion + succinate(2-) | cytosol | 2.5.1.48 | - | -
L-serine hydro-lyase (adding homocysteine  L-cystathionine-forming) (4.2.1.22)_1_1_1_1_1_0_0_0_0_0_0_0_0_0_0_0_0_0_0_0_0_0_0_0_0 | L-homocysteine zwitterion + L-serine zwitterion => L-cystathionine dizwitterion + H2O | cytosol | 4.2.1.22 | - | -
L-cystathionine cysteine-lyase (deaminating 2-oxobutanoate-forming) (4.4.1.1)_1_1_1_1_1_0_0_0_0_0_0_0_0_0_0_0_0_0_0_0_0_0_0_0_0 | L-cystathionine dizwitterion + H2O => 2-oxobutanoate + L-cysteine zwitterion + ammonium | cytosol | 4.4.1.1 | - | -
pyruvate:2-oxobutanoate acetaldehydetransferase (decarboxylating) (2.2.1.6)_0_0_0_0_0_0_0_0_0_0_0_0_0_0_0_1_1_1_1_1_0_0_0_0_0 | 2-oxobutanoate + H+ + pyruvate => (S)-2-acetyl-2-hydroxybutanoate + CO2 | cytosol | - | - | -
(1.1.1.86) 0 0 0 0 0 0 0 0 0 0 0 0 0 0 0 1 1 1 1 1 0 0 0 0 0 | (S)-2-acetyl-2-hydroxybutanoate + H+ + NADPH(4-) => (2R,3R)-2,3-dihydroxy-3-methylpentanoate + NADP(3-) | cytosol | - | - | -
(R)-2.3-Dihydroxy-3-methylpentanoate hydro-lyase (4.2.1.9)_0_0_0_0_0_0_0_0_0_0_0_0_0_0_0_1_1_1_1_1_0_0_0_0_0 | (2R,3R)-2,3-dihydroxy-3-methylpentanoate => (S)-3-methyl-2-oxopentanoate + H2O | cytosol | - | - | -
L-Isoleucine:2-oxoglutarate aminotransferase (2.6.1.42)_1_1_1_1_1_1_1_1_1_1_0_0_0_0_0_0_0_0_0_0_0_0_0_0_0 | (S)-3-methyl-2-oxopentanoate + L-glutamate => 2-oxoglutarate + L-isoleucine zwitterion | cytosol | - | - | -
L-Lysine:2-oxoglutarate 6-aminotransferase (2.6.1.36)_1_1_1_1_1_0_0_0_0_0_0_0_0_0_0_0_0_0_0_0_0_0_0_0_0 | 2-oxoglutarate + L-lysinium <=> L-2-aminoadipate 6-semialdehyde + L-glutamate | cytosol | 2.6.1.36 | - | -
L-Lysine:pyruvate aminotransferase (2.6.1.71)_0_0_0_0_0 | L-lysinium + pyruvate <=> L-2-aminoadipate 6-semialdehyde + L-alanine zwitterion | cytosol | 2.6.1.71 | - | -
8-amino-7-oxononanoate synthase (2.3.1.47) | L-alanine zwitterion + H+ + pimeloyl-CoA(5-) => 8-amino-7-oxononanoic acid zwitterion + CO2 + coenzyme A(4-) | cytosol | 2.3.1.47 | - | -
S-Adenosyl-L-methionine:8-amino-7-oxononanoate aminotransferase (2.6.1.62) | 8-amino-7-oxononanoic acid zwitterion + S-adenosyl-L-methionine zwitterion + H+ <=> S-adenosyl-4-methylthio-2-oxobutanoate + 7,8-diaminononanoate cation | cytosol | 2.6.1.62 | - | -
7.8-Diaminononanoate:carbon-dioxide cyclo-ligase (6.3.3.3) | ATP(4-) + CO2 + 7,8-diaminononanoate cation => ADP(3-) + dethiobiotin(1-) + 3 H+ + phosphate | cytosol | 6.3.3.3 | - | -
Succinyl-CoA:L-homoserine O-succinyltransferase (2.3.1.46)_1_1_1_1_1_1_1_1_1_1_0_0_0_0_0_0_0_0_0_0_0_0_0_0_0 | L-homoserine zwitterion + succinyl-CoA <=> coenzyme A(4-) + O-succinyl-L-homoserinate(1-) | cytosol | 2.3.1.46 | - | -
acetyl-CoA:acetyl-CoA C-acetyltransferase (2.3.1.9) | 2 acetyl-CoA(4-) <=> acetoacetyl-CoA(4-) + coenzyme A(4-) | cytosol | 2.3.1.9 | KIA75796.1 | -
acetyl-CoA:acetoacetyl-CoA C-acetyltransferase (thioester-hydrolysing. carboxymethyl-forming) (2.3.3.10) | acetoacetyl-CoA(4-) + acetyl-CoA(4-) + H2O => (S)-3-hydroxy-3-methylglutaryl-CoA + coenzyme A(4-) + H+ | cytosol | 2.3.3.10 | - | -
(R)-Mevalonate:NADP+ oxidoreductase (CoA acylating) (1.1.1.34) | (S)-3-hydroxy-3-methylglutaryl-CoA + 2 H+ + 2 NADPH(4-) => coenzyme A(4-) + (R)-mevalonate + 2 NADP(3-) | cytosol | 1.1.1.34 | KIA75647.1 | -
6-Carboxyhyxanoate:CoA ligase (AMP-forming) (6.2.1.14) | ATP(4-) + coenzyme A(4-) + pimelate(2-) => AMP(2-) + pimeloyl-CoA(5-) + diphosphate(3-) | cytosol | 6.2.1.14 | - | -
2.7.1.143 | guanosine + diphosphate(3-) <=> GMP(2-) + H+ + phosphate | cytosol | 2.7.1.143 | - | -
ATP:GMP phosphotransferase (2.7.4.8) | ATP(4-) + GMP(2-) => ADP(3-) + GDP(3-) | cytosol | 2.7.4.8 | - | -
medium-chain acyl-CoA ligase (6.2.1.1|6.2.1.2) | ATP(4-) + coenzyme A(4-) + hexanoate => AMP(2-) + hexanoyl-CoA(4-) + diphosphate(3-) | cytosol | 6.2.1.1, 6.2.1.2 | KIA75543.1 | -
acyl-CoA hydrolase (3.1.2.2|3.1.2.20) | H2O + hexanoyl-CoA(4-) => coenzyme A(4-) + H+ + hexanoate | cytosol | 3.1.2.2, 3.1.2.20 | - | -
medium-chain acyl-CoA ligase (6.2.1.1|6.2.1.2) | ATP(4-) + butyrate + coenzyme A(4-) => AMP(2-) + butyryl-CoA(4-) + diphosphate(3-) | cytosol | 6.2.1.1, 6.2.1.2 | KIA75543.1 | -
butanoyl-CoA:acetate CoA-transferase (2.8.3.8) | acetyl-CoA(4-) + butyrate <=> acetate + butyryl-CoA(4-) | cytosol | 2.8.3.8 | - | -
acetyl-CoA transferase (2.8.3.-) | acetate + myristoyl-CoA(4-) <=> acetyl-CoA(4-) + tetradecanoate | cytosol | 2.8.3.- | - | -
acetyl-CoA:3-methyl-2-oxobutanoate C-acetyltransferase (thioester-hydrolysing. carboxymethyl-forming);3-Carboxy-3-hydroxy-4-methylpentanoate 3-methyl-2-oxobutanoate-lyase (CoA-acetylating) (2.3.3.13) | 3-methyl-2-oxobutanoate + acetyl-CoA(4-) + H2O => 3-carboxy-3-hydroxy-4-methylpentanoate + coenzyme A(4-) | cytosol | 2.3.3.13 | - | -
3-oxopropanoate:NADP+ oxidoreductase (CoA-malonylating) (1.2.1.75) | coenzyme A(4-) + malonate semialdehyde + NAD(1-) <=> 2 H+ + malonyl-CoA(5-) + NADH(2-) | cytosol | 1.2.1.75 | - | -
malonyl-CoA:pyruvate carboxytransferase (2.1.3.1)_0_0_0_0_0_0_0_0_0_0 | malonyl-CoA(5-) + pyruvate => acetyl-CoA(4-) + oxaloacetate(2-) | cytosol | 2.1.3.1 | - | -
acetyl-CoA:carbon-dioxide ligase (ADP-forming) (6.4.1.2)_1_1_1_1_1_1_1_1_1_1_0_0_0_0_0_0_0_0_0_0_0_0_0_0_0 | acetyl-CoA(4-) + ATP(4-) + hydrogencarbonate => ADP(3-) + H+ + malonyl-CoA(5-) + phosphate | cytosol | 6.4.1.2, 6.3.4.14 | - | -
acetate CoA-transferase (2.8.3.8) | acetate + dodecanoyl-CoA <=> acetyl-CoA(4-) + dodecanoate | cytosol | 2.8.3.8 | - | -
acetyl-CoA:L-serine O-acetyltransferase (2.3.1.30)_0_0_0_0_0 | acetyl-CoA(4-) + L-serine zwitterion => O-acetyl-L-serine zwitterion + coenzyme A(4-) | cytosol | 2.3.1.30 | - | -
O3-acetyl-L-serine:hydrogen-sulfide 2-amino-2-carboxyethyltransferase O3-acetyl-L-serine acetate-lyase (adding hydrogen sulfide) (2.5.1.47|2.5.1.65)_0_0_0_0_0 | O-acetyl-L-serine zwitterion + hydrogen sulfide => acetate + L-cysteine zwitterion + H+ | cytosol | 2.5.1.47, 2.5.1.65 | - | -
NAD+:glycine ADP-D-ribosyltransferase (dehydroalanine-producing) (2.4.2.60) | L-cysteine zwitterion + glycine zwitterion + NAD(1-) => ADP-5-ethyl-4-methylthiazole-2-carboxylate(3-) + dehydroalanine + 3 H2O + 2 H+ + nicotinamide | cytosol | 2.4.2.60 | - | -
nudix hydrolase | ADP-5-ethyl-4-methylthiazole-2-carboxylate(3-) + H2O => 2-(2-carboxy-4-methylthiazol-5-yl)ethyl phosphate + AMP(2-) + 2 H+ | cytosol | - | - | -
2-methyl-4-amino-5-hydroxymethylpyrimidine-diphosphate:2-(2-carboxy-4-methylthiazol-5-yl)ethyl phosphate 2-methyl-4-aminopyrimidine-5-methenyltransferase (2.5.1.3) | 2-(2-carboxy-4-methylthiazol-5-yl)ethyl phosphate + 4-amino-2-methyl-5-diphosphonatooxymethylpyrimidine(3-) + 2 H+ => CO2 + diphosphate(3-) + thiamine(+) monophosphate(2-) | cytosol | 2.5.1.3 | - | -
thiamin monophosphate phosphohydrolase (3.1.3.1|3.1.3.2|3.1.3.100) | H2O + thiamine(+) monophosphate(2-) => phosphate + thiamine(1+) | cytosol | 3.1.3.1, 3.1.3.2, 3.1.3.100 | KIA75477.1 | -
ATP:thiamine diphosphotransferase (2.7.6.2) | ATP(4-) + thiamine(1+) => AMP(2-) + H+ + thiamine(+) diphosphate(3-) | cytosol | 2.7.6.2 | - | -
ATP:thiamine-diphosphate phosphotransferase (2.7.4.15|2.7.6.2) | ATP(4-) + thiamine(+) diphosphate(3-) => ADP(3-) + thiamine(+) triphosphate(4-) | cytosol | 2.7.4.15, 2.7.6.2 | - | -
L-serine hydro-lyase (4.3.1.17) | L-serine zwitterion <=> dehydroalanine + H2O | cytosol | 4.3.1.17 | KIA75388.1 | -
nicotinamide-D-ribonucleotide:diphosphate phospho-D-ribosyltransferase (2.4.2.12)CSNAT2m | H+ + nicotinamide + 5-O-phosphonato-alpha-D-ribofuranosyl diphosphate(5-) => NMN(-) + diphosphate(3-) | cytosol | 2.4.2.12 | - | -
ATP:nicotinamide-nucleotide adenylyltransferase (2.7.7.1|2.7.7.18) | ATP(4-) + H+ + NMN(-) => NAD(1-) + diphosphate(3-) | cytosol | 2.7.7.1, 2.7.7.18 | - | -
D-Glycerate:NAD+ 2-oxidoreductase (1.1.1.29) | D-glycerate + NAD(1-) <=> H+ + 3-hydroxypyruvate + NADH(2-) | cytosol | 1.1.1.29 | - | -
L-Serine:pyruvate aminotransferase (2.6.1.51) | pyruvate + L-serine zwitterion <=> L-alanine zwitterion + 3-hydroxypyruvate | cytosol | 2.6.1.51 | - | -
L-Alanine:tRNA(Ala) ligase (AMP-forming) (6.1.1.7) | L-alanine zwitterion + ATP(4-) + TRNA(Ala) => Ala-tRNA(Ala) + AMP(2-) + diphosphate(3-) | cytosol | 6.1.1.7 | - | -
L-Alanine:3-oxopropanoate aminotransferase_0_0_0_0_0_0_0_0_0_0 | L-alanine zwitterion + malonate semialdehyde <=> beta-alanine zwitterion + H+ + pyruvate | cytosol | 2.6.1.18 | - | -
(R)-pantoate:beta-alanine ligase (ADP-forming) (6.3.2.44)_1_1_1_1_1_1_1_1_1_1_1_1_1_1_1_0_0_0_0_0 | beta-alanine zwitterion + ATP(4-) + (R)-pantoate => ADP(3-) + H+ + phosphate + (R)-pantothenate | cytosol | 6.3.2.44 | - | -
ATP:pantothenate 4'-phosphotransferase (2.7.1.33) | ATP(4-) + (R)-pantothenate => (R)-4'-phosphonatopantothenate(3-) + ADP(3-) + H+ | cytosol | 2.7.1.33 | KIA75919.1 | -
(R)-4'-phosphopantothenate:L-cysteine ligase (ATP-utilizing) (6.3.2.51) | (R)-4'-phosphonatopantothenate(3-) + ATP(4-) + L-cysteine zwitterion => N-[(R)-4-phosphonatopantothenoyl]-L-cysteinate(3-) + AMP(2-) + H+ + diphosphate(3-) | cytosol | 6.3.2.51 | KIA75928.1 | -
N-[(R)-4'-Phosphopantothenoyl]-L-cysteine carboxy-lyase (4.1.1.36) | N-[(R)-4-phosphonatopantothenoyl]-L-cysteinate(3-) + H+ => CO2 + D-pantetheine 4'-phosphate(2-) | cytosol | 4.1.1.36 | - | -
ATP:pantetheine-4'-phosphate adenylyltransferase (2.7.7.3) | ATP(4-) + H+ + D-pantetheine 4'-phosphate(2-) => 3'-dephospho-CoA(2-) + diphosphate(3-) | cytosol | 2.7.7.3 | - | -
ATP:dephospho-CoA 3'-phosphotransferase (2.7.1.24) | ATP(4-) + 3'-dephospho-CoA(2-) => ADP(3-) + coenzyme A(4-) + H+ | cytosol | 2.7.1.24 | - | -
octanal:NAD+ oxidoreductase (1.2.1.87|1.2.1.10) | coenzyme A(4-) + NAD(1-) + octanal => H+ + NADH(2-) + octanoyl-CoA(4-) | cytosol | 1.2.1.87, 1.2.1.10 | - | -
L-Homoserine:NAD+ oxidoreductase (1.1.1.3)_1_1_1_1_1_0_0_0_0_0_1_1_1_1_1_0_0_0_0_0 | L-aspartic acid 4-semialdehyde betaine + H+ + NADH(2-) => L-homoserine zwitterion + NAD(1-) | cytosol | 1.1.1.3 | - | -
ATP:L-homoserine O-phosphotransferase (2.7.1.39) | ATP(4-) + L-homoserine zwitterion => ADP(3-) + H+ + O-phosphonato-L-homoserine(2-) | cytosol | 2.7.1.39 | - | -
O-phospho-L-homoserine phosphate-lyase (adding water L-threonine-forming) (4.2.3.1) | H2O + O-phosphonato-L-homoserine(2-) => phosphate + L-threonine zwitterion | cytosol | 4.2.3.1 | - | -
L-Threonine:tRNA(Thr) ligase (AMP-forming) (6.1.1.3) | ATP(4-) + L-threonine zwitterion + TRNA(Thr) => AMP(2-) + diphosphate(3-) + Thr-tRNA(Thr) | cytosol | 6.1.1.3 | - | -
L-threonine ammonia-lyase (4.3.1.17|4.3.1.19) | L-threonine zwitterion => 2-oxobutanoate + ammonium | cytosol | - | KIA75388.1 | -
Acetyl-CoA:L-homoserine O-acetyltransferase (2.3.1.31)_0_0_0_0_0_0_0_0_0_0 | acetyl-CoA(4-) + L-homoserine zwitterion <=> O-acetyl-L-homoserine zwitterion + coenzyme A(4-) | cytosol | 2.3.1.31 | - | -
O-acetyl-L-homoserine:hydrogen sulfide S-(3-amino-3-carboxypropyl)transferase (2.5.1.49)_0_0_0_0_0_0_0_0_0_0 | O-acetyl-L-homoserine zwitterion + hydrogen sulfide => acetate + H+ + L-homocysteine zwitterion | cytosol | 2.5.1.49 | - | -
[acyl-carrier-protein] S-acyltransferase (2.3.1.38|2.3.1.39) | coenzyme A(4-) + decanoyl-[acp] <=> holo-[acp] + decanoyl-CoA | cytosol | 2.3.1.38, 2.3.1.85, 2.3.1.86, 2.3.1.- | KIA75623.1 | -
[acyl-carrier-protein] S-acyltransferase (2.3.1.38|2.3.1.39) | coenzyme A(4-) + dodecanoyl-[acp] <=> holo-[acp] + dodecanoyl-CoA | cytosol | 2.3.1.38, 2.3.1.85, 2.3.1.86, 2.3.1.- | KIA75623.1 | -
[acyl-carrier-protein] S-acyltransferase (2.3.1.38|2.3.1.39) | coenzyme A(4-) + octanoyl-[acp] <=> holo-[acp] + octanoyl-CoA(4-) | cytosol | 2.3.1.38, 2.3.1.85, 2.3.1.86, 2.3.1.- | KIA75623.1 | -
acyl-CoA hydrolase (3.1.2.2|3.1.2.20)_0_0_0_1_1_0_0_0_1_1_0_0_0_1_1_0_0_0_1_1_0_0_0_1_1 | decanoyl-CoA + H2O => coenzyme A(4-) + decanoate + H+ | cytosol | 3.1.2.2, 3.1.2.20 | - | -
long-chain-fatty-acid:CoA ligase (AMP-forming) (6.2.1.3) | (9Z)-oleate + ATP(4-) + coenzyme A(4-) => (9Z)-oleoyl-CoA + AMP(2-) + H+ + diphosphate(3-) | cytosol | 6.2.1.3 | - | -
artificial | 0.5665 (9Z)-palmitoleoyl-CoA + 0.2503 (9Z)-oleoyl-CoA + 0.1533 palmitoyl-CoA(4-) + 0.0184 stearoyl-CoA(4-) + 0.0115 myristoyl-CoA(4-) => acyl-CoA | cytosol | - | - | -
Acyl-CoA:glycerone-phosphate O-acyltransferase (2.3.1.42) | acyl-CoA + glycerone phosphate => 1-acylglycerone 3-phosphate + coenzyme A(4-) | cytosol | 2.3.1.42 | - | -
1-acylglycerone phosphate reductase (1.1.1.101) | 1-acylglycerone 3-phosphate + NADPH(4-) => 1-acyl-sn-glycerol 3-phosphate + NADP(3-) | cytosol | 1.1.1.101 | KIA75787.1 | -
acyl-CoA:1-acyl-sn-glycerol-3-phosphate 2-O-acyltransferase (2.3.1.51) | 1-acyl-sn-glycerol 3-phosphate + acyl-CoA => coenzyme A(4-) + 2 H+ + phosphatidate | cytosol | 2.3.1.51 | - | -
long-chain-fatty-acid:CoA ligase (AMP-forming) (6.2.1.3)_1_1_1_0_0_1_1_1_0_0_1_1_1_0_0_1_1_1_0_0_1_1_1_0_0 | ATP(4-) + coenzyme A(4-) + decanoate => AMP(2-) + decanoyl-CoA + diphosphate(3-) | cytosol | 6.2.1.3 | - | -
long-chain-fatty-acid---CoA ligase (6.2.1.3) | (9Z)-hexadecenoate + ATP(4-) + coenzyme A(4-) => (9Z)-palmitoleoyl-CoA + AMP(2-) + diphosphate(3-) | cytosol | 6.2.1.3 | - | -
Acetoacetate:CoA ligase (AMP-forming) (6.2.1.16) | acetoacetate + ATP(4-) + coenzyme A(4-) => acetoacetyl-CoA(4-) + AMP(2-) + diphosphate(3-) | cytosol | - | KIA75471.1 | -
CTP:phosphatidate cytidyltransferase (2.7.7.41) | CTP(4-) + H+ + phosphatidate => CDP-diacylglycerol(2-) + diphosphate(3-) | cytosol | 2.7.7.41 | - | -
CDP-diacylglycerol:myo-inositol 3-phosphatidyltransferase (2.7.8.11) | CDP-diacylglycerol(2-) + myo-Inositol => CMP(2-) + H+ + 1-phosphatidyl-1D-myo-inositol(1-) | cytosol | 2.7.8.11 | - | -
1-phosphatidyl-1D-myo-inositol 1 gram (monounsaturated) | H+ + 1-phosphatidyl-1D-myo-inositol(1-) => 0.8214 1-phosphatidyl-1D-myo-inositol 1 gram (monounsaturated) | cytosol | - | - | -
CDP-diacylglycerol:L-serine 3-phosphatidyltransferase (2.7.8.8)_1_1_1_0_0_1_1_1_0_0_1_1_1_0_0 | CDP-diacylglycerol(2-) + L-serine zwitterion => CMP(2-) + H+ + 3-sn-phosphatidyl-L-serine(1-) | cytosol | 2.7.8.8 | - | -
3-sn-phosphatidyl-L-serine(1-) transport | H+ + 3-sn-phosphatidyl-L-serine(1-) => 0.7463 phosphoserine 1 g (monounsaturated) | cytosol | - | - | -
Phsophatidyl-L-serine carboxy-lyase (4.1.1.65)_0_0_0_0_0_1_1_1_1_1_1_1_1_1_1_0_0_0_0_0_0_0_0_0_0 | H+ + 3-sn-phosphatidyl-L-serine(1-) => CO2 + phosphatidylethanolamine zwitterion | cytosol | 4.1.1.65 | - | -
phosphatidylethanolamine 1-acylhydrolase (3.1.1.32) | H2O + phosphatidylethanolamine zwitterion => 2-acyl-sn-glycero-3-phosphoethanolamine + fatty acid | cytosol | 3.1.1.32 | KIA75521.1 | -
L-2-Lysophosphatidylethanolamine aldehydohydrolase (3.1.1.5) | 2-acyl-sn-glycero-3-phosphoethanolamine + H2O => fatty acid + sn-glycero-3-phosphoethanolamine zwitterion | cytosol | 3.1.1.5 | KIA76022.1 | -
artificial | fatty acid => 0.5665 (9Z)-hexadecenoate + 0.2503 (9Z)-oleate + 0.1533 palmitate + 0.0184 stearate + 0.0115 tetradecanoate | cytosol | - | - | -
sn-Glycero-3-phosphoethanolamine glycerophosphohydrolase (3.1.4.2|3.1.4.46) | sn-glycero-3-phosphoethanolamine zwitterion + H2O => ethanolaminium(1+) + sn-glycerol 3-phosphate(2-) + H+ | cytosol | 3.1.4.2, 3.1.4.46 | - | -